Fatty acid beta-oxidation in Pseudidiomarina marina

Class: Lipid metabolism. Proteins placed by automatic annotation (unreviewed entries).

Member: enoyl-CoA hydratase (EC 4.2.1.17); 3-hydroxyacyl-CoA dehydrogenase (EC 1.1.1.35); 3-hydroxybutyryl-CoA epimerase (EC 5.1.2.3). Genes: fadJ (CWI76_04725, A0A432YKU8)
  a (3S)-3-hydroxyacyl-CoA = a (2E)-enoyl-CoA + H2O [RHEA:16105]
  a (3S)-3-hydroxyacyl-CoA + NAD(+) = a 3-oxoacyl-CoA + NADH + H(+) [RHEA:22432]
  a 4-saturated-(3S)-3-hydroxyacyl-CoA = a (3E)-enoyl-CoA + H2O [RHEA:20724]
  (3S)-3-hydroxybutanoyl-CoA = (3R)-3-hydroxybutanoyl-CoA [RHEA:21760]
Member: long-chain-acyl-CoA dehydrogenase (EC 1.3.8.8); medium-chain acyl-CoA dehydrogenase (EC 1.3.8.7). Genes: fadE (CWI76_00905, A0A432YIU8), CWI76_04265 (A0A432YKH3)
  a long-chain 2,3-saturated fatty acyl-CoA + oxidized [electron-transfer flavoprotein] + H(+) = a long-chain (2E)-enoyl-CoA + reduced [electron-transfer flavoprotein] [RHEA:17721]
  a medium-chain 2,3-saturated fatty acyl-CoA + oxidized [electron-transfer flavoprotein] + H(+) = a medium-chain (2E)-enoyl-CoA + reduced [electron-transfer flavoprotein] [RHEA:14477]
Member: acetyl-CoA C-acyltransferase (EC 2.3.1.16). Genes: fadA (CWI76_07885, A0A432YGG9), fadI (CWI76_04730, A0A432YKQ4)
  an acyl-CoA + acetyl-CoA = a 3-oxoacyl-CoA + CoA [RHEA:21564]
Member: 3-hydroxyacyl-CoA dehydrogenase (EC 1.1.1.35). Genes: CWI76_07880 (A0A432YGF4)
  a (3S)-3-hydroxyacyl-CoA + NAD(+) = a 3-oxoacyl-CoA + NADH + H(+) [RHEA:22432]
